Transport, Inner Membrane in Gordonia neofelifaecis NRRL B 59395
Subsystem of EMBL GEMs Gordonia neofelifaecis NRRL B 59395, a genome-scale metabolic model of Gordonia neofelifaecis NRRL B 59395. It holds 71 reactions and 41 genes.
The model file names no subsystems; reactions are grouped by the subsystem or pathway that their identifiers have in BiGG, VMH, KEGG or MetaCyc, so a group may be only a fragment of its pathway.

1. 2-Acyl-sn-glycero-3-phosphoethanolamine (n-C12:0) transporter via facilitated diffusion (periplasm) (2AGPE120tipp)
   2-Acyl-sn-glycero-3-phosphoethanolamine (n-C12:0) [periplasm] → 2-Acyl-sn-glycero-3-phosphoethanolamine (n-C12:0) [cytosol]

2. 2-Acyl-sn-glycero-3-phosphoethanolamine (n-C14:0) transporter via facilitated diffusion (periplasm) (2AGPE140tipp)
   2-Acyl-sn-glycero-3-phosphoethanolamine (n-C14:0) [periplasm] → 2-Acyl-sn-glycero-3-phosphoethanolamine (n-C14:0) [cytosol]

3. 2-Acyl-sn-glycero-3-phosphoethanolamine (n-C14:1) transporter via facilitated diffusion (periplasm) (2AGPE141tipp)
   2-Acyl-sn-glycero-3-phosphoethanolamine (n-C14:1) [periplasm] → 2-Acyl-sn-glycero-3-phosphoethanolamine (n-C14:1) [cytosol]

4. 2-Acyl-sn-glycero-3-phosphoethanolamine (n-C16:0) transporter via facilitated diffusion (periplasm) (2AGPE160tipp)
   2-Acyl-sn-glycero-3-phosphoethanolamine (n-C16:0) [periplasm] → 2-Acyl-sn-glycero-3-phosphoethanolamine (n-C16:0) [cytosol]

5. 2-Acyl-sn-glycero-3-phosphoethanolamine (n-C16:1) transporter via facilitated diffusion (periplasm) (2AGPE161tipp)
   2-Acyl-sn-glycero-3-phosphoethanolamine (n-C16:1) [periplasm] → 2-Acyl-sn-glycero-3-phosphoethanolamine (n-C16:1) [cytosol]

6. 2-Acyl-sn-glycero-3-phosphoethanolamine (n-C18:0) transporter via facilitated diffusion (periplasm) (2AGPE180tipp)
   2-Acyl-sn-glycero-3-phosphoethanolamine (n-C18:0) [periplasm] → 2-Acyl-sn-glycero-3-phosphoethanolamine (n-C18:0) [cytosol]

7. 2-Acyl-sn-glycero-3-phosphoethanolamine (n-C18:1) transporter via facilitated diffusion (periplasm) (2AGPE181tipp)
   2-Acyl-sn-glycero-3-phosphoethanolamine (n-C18:1) [periplasm] → 2-Acyl-sn-glycero-3-phosphoethanolamine (n-C18:1) [cytosol]

8. 2-Acyl-sn-glycero-3-phosphoglycerol (n-C12:0) transporter via facilitated diffusion (periplasm) (2AGPG120tipp)
   2-Acyl-sn-glycero-3-phosphoglycerol (n-C12:0) [periplasm] → 2-Acyl-sn-glycero-3-phosphoglycerol (n-C12:0) [cytosol]

9. 4 hydroxyphenylacetate transport in via proton symport periplasm (4HOXPACt2pp)
   H+ [periplasm] + 4-Hydroxyphenylacetate [periplasm] → H+ [cytosol] + 4-Hydroxyphenylacetate [cytosol]
   Genes: WP_009680766.1 or WP_050792883.1

10. Acetate reversible transport via proton symport (periplasm) (ACt2rpp)
   Acetate [periplasm] + H+ [periplasm] ⇌ Acetate [cytosol] + H+ [cytosol]
   Genes: WP_009680616.1

11. Na+/Acetate symport (periplasm) (ACt4pp)
   Acetate [periplasm] + Sodium [periplasm] ⇌ Acetate [cytosol] + Sodium [cytosol]
   Genes: WP_009680616.1

12. Allantoin transport in via proton symport (periplasm) (ALLTNt2rpp)
   Allantoin [periplasm] + H+ [periplasm] ⇌ Allantoin [cytosol] + H+ [cytosol]
   Genes: WP_085948493.1

13. Arsenite transporter via sodium antiport (periplasm) (ASO3t4pp)
   Arsenite [cytosol] + Sodium [periplasm] → Sodium [cytosol] + Arsenite [periplasm]
   Genes: WP_005206751.1

14. Arsenite efflux via ATP hydrolysis (periplasm) (ASO3t8pp), EC 3.6.3.16
   Arsenite [cytosol] + ATP [cytosol] + H2O [cytosol] → ADP [cytosol] + H+ [cytosol] + Phosphate [cytosol] + Arsenite [periplasm]
   Genes: WP_009680138.1

15. Butyrate transport via proton symport, reversible (periplasm) (BUTt2rpp)
   Butyrate (n-C4:0) [periplasm] + H+ [periplasm] ⇌ Butyrate (n-C4:0) [cytosol] + H+ [cytosol]
   Genes: WP_009680616.1

16. Butyrate transport via sodium symport (periplasm) (BUTt4pp)
   Butyrate (n-C4:0) [periplasm] + Sodium [periplasm] → Butyrate (n-C4:0) [cytosol] + Sodium [cytosol]
   Genes: WP_009680616.1

17. Calcium transport via ABC system (periplasm) (CA2abcpp), EC 3.6.3.8
   ATP [cytosol] + H2O [cytosol] + Calcium [periplasm] → ADP [cytosol] + Calcium [cytosol] + H+ [cytosol] + Phosphate [cytosol]
   Genes: WP_040518528.1

18. Choline transport via ABC system (periplasm) (CHLabcpp)
   ATP [cytosol] + H2O [cytosol] + Choline [periplasm] → ADP [cytosol] + Choline [cytosol] + H+ [cytosol] + Phosphate [cytosol]
   Genes: WP_009678314.1 and WP_009678317.1 and WP_040517670.1

19. Choline transport via proton symport (periplasm) (CHLt2pp)
   Choline [periplasm] + H+ [periplasm] → Choline [cytosol] + H+ [cytosol]
   Genes: WP_009679704.1

20. L-carnitine transport via ABC system (periplasm) (CRNabcpp)
   ATP [cytosol] + H2O [cytosol] + L-Carnitine [periplasm] → ADP [cytosol] + L-Carnitine [cytosol] + H+ [cytosol] + Phosphate [cytosol]
   Genes: WP_009678314.1 and WP_009678317.1 and WP_040517670.1

21. L-carnitine outward transport (H+ antiport) (CRNt2rpp)
   L-Carnitine [periplasm] + H+ [periplasm] ⇌ L-Carnitine [cytosol] + H+ [cytosol]
   Genes: WP_083812600.1

22. D-carnitine outward transport (H+ antiport) (CRNDt2rpp)
   D-Carnitine [periplasm] + H+ [periplasm] ⇌ D-Carnitine [cytosol] + H+ [cytosol]
   Genes: WP_083812600.1

23. Crotonobetaine transport via ABC system (periplasm) (CTBTabcpp)
   ATP [cytosol] + H2O [cytosol] + Crotonobetaine [periplasm] → ADP [cytosol] + Crotonobetaine [cytosol] + H+ [cytosol] + Phosphate [cytosol]

24. Cronobetaine outward transport (H+ antiport) (CTBTt2rpp)
   Crotonobetaine [periplasm] + H+ [periplasm] ⇌ Crotonobetaine [cytosol] + H+ [cytosol]
   Genes: WP_083812600.1

25. Enterochelin transport2 via ABC system periplasm (FEENTER2tpp)
   ATP [cytosol] + Enterochelin [cytosol] + H2O [cytosol] → ADP [cytosol] + H+ [cytosol] + Phosphate [cytosol] + Enterochelin [periplasm]
   Genes: WP_083812550.1

26. Enterochelin transport (secretion) (FEENTERtpp)
   Enterochelin [cytosol] + H+ [periplasm] → H+ [cytosol] + Enterochelin [periplasm]
   Genes: WP_009680102.1

27. D-galactose transport in via proton symport (periplasm) (GALt2pp)
   D-Galactose [periplasm] + H+ [periplasm] → D-Galactose [cytosol] + H+ [cytosol]
   Genes: WP_009677804.1

28. D-glucose transport in via proton symport (periplasm) (GLCt2pp)
   D-Glucose [periplasm] + H+ [periplasm] → D-Glucose [cytosol] + H+ [cytosol]
   Genes: WP_009677424.1 or WP_009677804.1

29. D-glucuronate transport via proton symport, reversible (periplasm) (GLCURt2rpp)
   D-Glucuronate [periplasm] + H+ [periplasm] ⇌ D-Glucuronate [cytosol] + H+ [cytosol]
   Genes: WP_040518747.1

30. 4-aminobutyrate/glutamate antiport (periplasm) (GLUABUTt7pp)
   4-Aminobutanoate [cytosol] + L-Glutamate [periplasm] ⇌ L-Glutamate [cytosol] + 4-Aminobutanoate [periplasm]
   Genes: WP_009680542.1

31. Glycine betaine transport via ABC system (periplasm) (GLYBabcpp)
   ATP [cytosol] + H2O [cytosol] + Glycine betaine [periplasm] → ADP [cytosol] + Glycine betaine [cytosol] + H+ [cytosol] + Phosphate [cytosol]
   Genes: WP_009678314.1 and WP_009678317.1 and WP_040517670.1

32. Glycine betaine transport via proton symport (periplasm) (GLYBt2pp)
   Glycine betaine [periplasm] + H+ [periplasm] → Glycine betaine [cytosol] + H+ [cytosol]
   Genes: WP_083812600.1

33. Reduced glutathione via ABC system (periplasm) (GTHRDabcpp)
   ATP [cytosol] + H2O [cytosol] + Reduced glutathione [periplasm] → ADP [cytosol] + Reduced glutathione [cytosol] + H+ [cytosol] + Phosphate [cytosol]
   Genes: (WP_009680331.1 and WP_009680333.1 and WP_009680334.1 and WP_009680341.1) or (WP_009680331.1 and WP_009680333.1 and WP_009680339.1 and WP_009680341.1)

34. H2O transport via diffusion (periplasm) (H2Otpp)
   H2O [periplasm] ⇌ H2O [cytosol]
   Genes: WP_009677761.1 (can also be spontaneous)

35. Hexanoate transport via proton symport, reversible (periplasm) (HEXt2rpp)
   H+ [periplasm] + Hexanoate (n-C6:0) [periplasm] ⇌ H+ [cytosol] + Hexanoate (n-C6:0) [cytosol]

36. L-histidine transport via ABC system (periplasm) (HISabcpp), EC 3.6.3.21
   ATP [cytosol] + H2O [cytosol] + L-Histidine [periplasm] → ADP [cytosol] + H+ [cytosol] + L-Histidine [cytosol] + Phosphate [cytosol]
   Genes: WP_009678622.1 and WP_009680681.1

37. Lactose transport via proton aniport (periplasm) (LCTSt3ipp)
   Lactose [cytosol] + H+ [periplasm] → H+ [cytosol] + Lactose [periplasm]
   Genes: WP_083812540.1

38. Manganese (Mn+2) transport in via proton symport (periplasm) (MNt2pp)
   H+ [periplasm] + Mn2+ [periplasm] → H+ [cytosol] + Mn2+ [cytosol]
   Genes: WP_009680514.1

39. Phosphatidylethanolamine transport via ABC system (n-C12:0, periplasm) (PE120abcpp)
   ATP [cytosol] + H2O [cytosol] + Phosphatidylethanolamine (didodecanoyl, n-C12:0) [cytosol] → ADP [cytosol] + H+ [cytosol] + Phosphate [cytosol] + Phosphatidylethanolamine (didodecanoyl, n-C12:0) [periplasm]
   Genes: WP_009678098.1 or WP_009679591.1 or WP_040517501.1

40. Phosphatidylethanolamine transport via ABC system (n-C14:0, periplasm) (PE140abcpp)
   ATP [cytosol] + H2O [cytosol] + Phosphatidylethanolamine (ditetradecanoyl, n-C14:0) [cytosol] → ADP [cytosol] + H+ [cytosol] + Phosphate [cytosol] + Phosphatidylethanolamine (ditetradecanoyl, n-C14:0) [periplasm]
   Genes: WP_009679591.1 or WP_040517501.1

41. Phosphatidylethanolamine transport via ABC system (n-C14:1, periplasm) (PE141abcpp)
   ATP [cytosol] + H2O [cytosol] + Phosphatidylethanolamine (ditetradec-7-enoyl, n-C14:1) [cytosol] → ADP [cytosol] + H+ [cytosol] + Phosphate [cytosol] + Phosphatidylethanolamine (ditetradec-7-enoyl, n-C14:1) [periplasm]
   Genes: WP_009679591.1 or WP_040517501.1

42. Phosphatidylethanolamine transport via ABC system (n-C16:0, periplasm) (PE160abcpp)
   ATP [cytosol] + H2O [cytosol] + Phosphatidylethanolamine (dihexadecanoyl, n-C16:0) [cytosol] → ADP [cytosol] + H+ [cytosol] + Phosphate [cytosol] + Phosphatidylethanolamine (dihexadecanoyl, n-C16:0) [periplasm]
   Genes: WP_009678098.1 or WP_009679591.1 or WP_040517501.1

43. Phosphatidylethanolamine transport via ABC system (n-C16:1, periplasm) (PE161abcpp)
   ATP [cytosol] + H2O [cytosol] + Phosphatidylethanolamine (dihexadec-9enoyl, n-C16:1) [cytosol] → ADP [cytosol] + H+ [cytosol] + Phosphate [cytosol] + Phosphatidylethanolamine (dihexadec-9enoyl, n-C16:1) [periplasm]
   Genes: WP_009678098.1 or WP_009679591.1 or WP_040517501.1

44. Phosphatidylethanolamine transport via ABC system (n-C18:0, periplasm) (PE180abcpp)
   ATP [cytosol] + H2O [cytosol] + Phosphatidylethanolamine (dioctadecanoyl, n-C18:0) [cytosol] → ADP [cytosol] + H+ [cytosol] + Phosphate [cytosol] + Phosphatidylethanolamine (dioctadecanoyl, n-C18:0) [periplasm]
   Genes: WP_009678098.1 or WP_009679591.1 or WP_040517501.1

45. Phosphatidylethanolamine transport via ABC system (n-C18:1, periplasm) (PE181abcpp)
   ATP [cytosol] + H2O [cytosol] + Phosphatidylethanolamine (dioctadec-11-enoyl, n-C18:1) [cytosol] → ADP [cytosol] + H+ [cytosol] + Phosphate [cytosol] + Phosphatidylethanolamine (dioctadec-11-enoyl, n-C18:1) [periplasm]
   Genes: WP_009678098.1 or WP_009679591.1 or WP_040517501.1

46. Phosphatidylglycerol transport via ABC system (n-C12:0, periplasm) (PG120abcpp)
   ATP [cytosol] + H2O [cytosol] + Phosphatidylglycerol (didodecanoyl, n-C12:0) [cytosol] → ADP [cytosol] + H+ [cytosol] + Phosphate [cytosol] + Phosphatidylglycerol (didodecanoyl, n-C12:0) [periplasm]
   Genes: WP_009679591.1 or WP_040517501.1

47. Protoheme transport via ABC system (periplasm) (PHEMEabcpp), EC 3.6.3.41
   ATP [cytosol] + H2O [cytosol] + Protoheme [cytosol] → ADP [cytosol] + H+ [cytosol] + Phosphate [cytosol] + Protoheme [periplasm]

48. L-proline transport via ABC system (periplasm) (PROabcpp)
   ATP [cytosol] + H2O [cytosol] + L-Proline [periplasm] → ADP [cytosol] + H+ [cytosol] + Phosphate [cytosol] + L-Proline [cytosol]
   Genes: WP_009678314.1 and WP_009678317.1 and WP_040517670.1

49. L-proline reversible transport via proton symport (periplasm) (PROt2rpp)
   H+ [periplasm] + L-Proline [periplasm] ⇌ H+ [cytosol] + L-Proline [cytosol]
   Genes: WP_009677997.1 or WP_083812600.1

50. Putrescine transport via ABC system (periplasm) (PTRCabcpp), EC 3.6.3.31
   ATP [cytosol] + H2O [cytosol] + Putrescine [periplasm] → ADP [cytosol] + H+ [cytosol] + Phosphate [cytosol] + Putrescine [cytosol]
   Genes: WP_009678240.1

51. Pyruvate reversible transport via proton symport (periplasm) (PYRt2rpp)
   H+ [periplasm] + Pyruvate [periplasm] ⇌ H+ [cytosol] + Pyruvate [cytosol]
   Genes: WP_009680616.1

52. Pyruvate transport via sodium symport (PYRt4pp)
   Sodium [periplasm] + Pyruvate [periplasm] → Sodium [cytosol] + Pyruvate [cytosol]
   Genes: WP_009680616.1

53. Salmochelin S4 transport via ABC system periplasm (SALCHS4abcpp)
   ATP [cytosol] + H2O [cytosol] + Salmochelin-S4 [cytosol] → ADP [cytosol] + H+ [cytosol] + Phosphate [cytosol] + Salmochelin-S4 [periplasm]
   Genes: WP_083812550.1

54. Shikimate transport in via proton symport (periplasm) (SKMt2pp)
   H+ [periplasm] + Shikimate [periplasm] → H+ [cytosol] + Shikimate [cytosol]
   Genes: WP_009678637.1 or WP_009680170.1

55. D Tartrate facilitated transport periplasm (TARTRDtpp)
   D-tartrate [periplasm] ⇌ D-tartrate [cytosol]

56. Urea transport via facilitate diffusion (periplasm) (UREAtpp)
   Urea [periplasm] ⇌ Urea [cytosol]
   Genes: WP_009680637.1

57. L-arabinose transport via proton symport (periplasm) (ARBt2rpp)
   L-Arabinose [periplasm] + H+ [periplasm] ⇌ L-Arabinose [cytosol] + H+ [cytosol]

58. L-arabinose transport via proton antiport (periplasm) (ARBt3ipp)
   L-Arabinose [cytosol] + H+ [periplasm] → H+ [cytosol] + L-Arabinose [periplasm]
   Genes: WP_083812540.1

59. L-arginine transport via ABC system (periplasm) (ARGabcpp), EC 3.6.3.21
   ATP [cytosol] + H2O [cytosol] + L-Arginine [periplasm] → ADP [cytosol] + L-Arginine [cytosol] + H+ [cytosol] + Phosphate [cytosol]
   Genes: WP_009678622.1 and WP_009680681.1

60. Arginine/ornithine antiporter (periplasm) (ARGORNt7pp)
   Ornithine [cytosol] + L-Arginine [periplasm] ⇌ L-Arginine [cytosol] + Ornithine [periplasm]
   Genes: WP_009680823.1

61. L-arginine transport out via proton antiport (cytoplasm to periplasm) (ARGt3pp)
   L-Arginine [cytosol] + H+ [periplasm] → H+ [cytosol] + L-Arginine [periplasm]
   Genes: WP_009680582.1

62. Arsenate reversible transport via symport (periplasm) (ASO4rt2rpp)
   H+ [periplasm] + Arsenate [periplasm] ⇌ Arsenate [cytosol] + H+ [cytosol]

63. Arsenate transporter via sodium antiport (periplasm) (ASO4t4pp)
   Arsenate [cytosol] + Sodium [periplasm] → Sodium [cytosol] + Arsenate [periplasm]
   Genes: WP_005206751.1

64. D-arabinose transport via proton symport (periplasm) (DARBt2rpp)
   H+ [periplasm] + D Arabinose [periplasm] → H+ [cytosol] + D Arabinose [cytosol]

65. D-arabinose transport via proton antiport (periplasm) (DARBt3ipp)
   H+ [periplasm] + D Arabinose [cytosol] → H+ [cytosol] + D Arabinose [periplasm]
   Genes: WP_009680937.1 or WP_083812540.1

66. L-lysine transport via ABC system (periplasm) (LYSabcpp), EC 3.6.3.21
   ATP [cytosol] + H2O [cytosol] + L-Lysine [periplasm] → ADP [cytosol] + H+ [cytosol] + L-Lysine [cytosol] + Phosphate [cytosol]
   Genes: WP_009678622.1 and WP_009680681.1

67. L-lysine transport out via proton antiport (cytoplasm to periplasm) (LYSt3pp)
   L-Lysine [cytosol] + H+ [periplasm] → H+ [cytosol] + L-Lysine [periplasm]
   Genes: WP_009680582.1

68. Melibiose transport in via symport (periplasm) (MELIBt2pp)
   H+ [periplasm] + Melibiose [periplasm] → H+ [cytosol] + Melibiose [cytosol]
   Genes: WP_009678696.1

69. Melibiose transport in via antiport (periplasm) (MELIBt3ipp)
   Melibiose [cytosol] + H+ [periplasm] → H+ [cytosol] + Melibiose [periplasm]
   Genes: WP_083812540.1

70. L-threonine efflux transport via proton antiport (periplasm) (THRt2pp)
   L-Threonine [cytosol] + H+ [periplasm] → H+ [cytosol] + L-Threonine [periplasm]
   Genes: WP_009680684.1

71. L-threonine reversible transport via proton symport (periplasm) (THRt2rpp)
   H+ [periplasm] + L-Threonine [periplasm] ⇌ H+ [cytosol] + L-Threonine [cytosol]

Genes: WP_009680766.1, WP_050792883.1, WP_009680616.1, WP_085948493.1, WP_083812540.1, WP_009678622.1, WP_009680681.1, WP_009680823.1, WP_009680582.1, WP_005206751.1, WP_009680138.1, WP_040518528.1, WP_009678314.1, WP_009678317.1, WP_040517670.1, WP_009679704.1, WP_083812600.1, WP_009680937.1, WP_083812550.1, WP_009680102.1, WP_009677804.1, WP_009677424.1, WP_040518747.1, WP_009680542.1, WP_009680331.1, WP_009680333.1, WP_009680334.1, WP_009680341.1, WP_009680339.1, WP_009677761.1, WP_009678696.1, WP_009680514.1, WP_009678098.1, WP_009679591.1, WP_040517501.1, WP_009677997.1, WP_009678240.1, WP_009678637.1, WP_009680170.1, WP_009680684.1, WP_009680637.1